# Slco4c1
Organism: Rattus norvegicus (translated from human by orthology)
Evidence: text mining, prediction, high-throughput screens or automatic expansion of pathway diagrams; not curated as such by hand
Identifier: F1LRH8

Text-mined or predicted regulation:
Transcription factors without a cited paper, each regulates transcription of Slco4c1: A0A8I5ZMQ8, E2f4, Foxa1, Hnf4a, Prdm14, Tfap2c [PAZAR, DoRothEA confidence D]; Egr1, Srebf1 [ENCODE-proximal]